# Pyruvate metabolism - Sellimonas catena
KEGG pathway scaz00620
Organism: Sellimonas catena (Prokaryotes > Bacteria > Clostridia > Sellimonas)
Projected from a reference pathway through KEGG orthologs, so not all of it need apply to this organism.
Only part of this genome's gene assignments is listed here.
Class: Metabolism > Carbohydrate metabolism

[Pyruvate oxidation, pyruvate => acetyl-CoA (module M00307, complete in this genome)]
1) Pyruvate + Thiamin diphosphate => 2-(alpha-Hydroxyethyl)thiamine diphosphate. Reaction R00014.
2) 2-(alpha-Hydroxyethyl)thiamine diphosphate + Enzyme N6-(lipoyl)lysine => [Dihydrolipoyllysine-residue acetyltransferase] S-acetyldihydrolipoyllysine + Thiamin diphosphate. Reaction R03270.
3) [Dihydrolipoyllysine-residue acetyltransferase] S-acetyldihydrolipoyllysine <=> Acetyl-CoA + Enzyme N6-(dihydrolipoyl)lysine. Reaction R02569.
* Alternative to steps 1-3: Pyruvate => Acetyl-CoA. Pyruvate + CoA + NAD+ <=> Acetyl-CoA + CO2 + NADH + H+ (R00209, EC 1.2.1.104). Catalysed by dihydrolipoyl dehydrogenase: lpdA (ACI3DN_07720). Alternatively: 2 Reduced ferredoxin + Acetyl-CoA + CO2 + 2 H+ <=> 2 Oxidized ferredoxin + Pyruvate + CoA (R01196, EC 1.2.7.1). Catalysed by pyruvate-ferredoxin/flavodoxin oxidoreductase: nifJ (ACI3DN_11505). Alternatively: Pyruvate + CoA + Oxidized flavodoxin <=> Acetyl-CoA + CO2 + Reduced flavodoxin (R10866, EC 1.2.8.1). Catalysed by pyruvate-ferredoxin/flavodoxin oxidoreductase: nifJ.
4) Enzyme N6-(dihydrolipoyl)lysine <=> Enzyme N6-(lipoyl)lysine. Enzyme N6-(dihydrolipoyl)lysine + NAD+ <=> Enzyme N6-(lipoyl)lysine + NADH + H+ (R07618, EC 1.8.1.4). Catalysed by dihydrolipoyl dehydrogenase: lpdA.

[Further reactions]
* Pyruvate <=> Phosphoenolpyruvate. ATP + Pyruvate + Orthophosphate <=> AMP + Phosphoenolpyruvate + Diphosphate (R00206, EC 2.7.9.1). Catalysed by pyruvate, orthophosphate dikinase: ppdK (ACI3DN_11675).
* Acetyl-CoA <=> Acetyl phosphate. Acetyl-CoA + Orthophosphate <=> CoA + Acetyl phosphate (R00230, EC 2.3.1.8). Catalysed by phosphate acetyltransferase: pta (ACI3DN_17270).
* Phosphoenolpyruvate => Pyruvate. ATP + Pyruvate <=> ADP + Phosphoenolpyruvate (R00200, EC 2.7.1.40). Catalysed by pyruvate kinase: pyk (ACI3DN_17395).
* Acetyl phosphate => Acetate. Acetyl phosphate + H2O <=> Acetate + Orthophosphate (R00317, EC 3.6.1.7). Catalysed by acylphosphatase: ACI3DN_00815.
* Acetyl-CoA + Formate <=> Pyruvate. Acetyl-CoA + Formate <=> CoA + Pyruvate (R00212, EC 2.3.1.54). Catalysed by formate C-acetyltransferase: pflB (ACI3DN_04850).
* Acetyl-CoA => Malonyl-CoA. ATP + Acetyl-CoA + HCO3- <=> ADP + Orthophosphate + Malonyl-CoA (R00742, EC 6.4.1.2). Catalysed by acetyl-CoA carboxylase biotin carboxyl carrier protein: accB (ACI3DN_08560).
* Acetyl-CoA => alpha-Isopropylmalate. alpha-Isopropylmalate + CoA <=> Acetyl-CoA + 3-Methyl-2-oxobutanoic acid + H2O (R01213, EC 2.3.3.13). Catalysed by 2-isopropylmalate synthase: leuA (ACI3DN_11890).
* Oxaloacetate <=> Phosphoenolpyruvate. ATP + Oxaloacetate <=> ADP + Phosphoenolpyruvate + CO2 (R00341, EC 4.1.1.49). Catalysed by phosphoenolpyruvate carboxykinase (ATP): pckA (ACI3DN_14265).
* Phosphoenolpyruvate => Pyruvate. Nucleoside triphosphate + Pyruvate <=> NDP + Phosphoenolpyruvate (R02320, EC 2.7.1.40). Catalysed by pyruvate kinase: pyk.
* Acetaldehyde <=> Acetyl-CoA. Acetaldehyde + CoA + NAD+ <=> Acetyl-CoA + NADH + H+ (R00228, EC 1.2.1.10). Catalysed by acetaldehyde dehydrogenase / alcohol dehydrogenase: adhE (ACI3DN_01910).
* Acetaldehyde <=> Acetate. Acetaldehyde + NAD+ + H2O <=> Acetate + NADH + H+ (R00710, EC 1.2.1.3). Catalysed by aldehyde dehydrogenase (NAD+): ACI3DN_11580.
* Ethanol <=> Acetaldehyde. Ethanol + NAD+ <=> Acetaldehyde + NADH + H+ (R00754, EC 1.1.1.1). Catalysed by alcohol dehydrogenase: ACI3DN_13510; acetaldehyde dehydrogenase / alcohol dehydrogenase: adhE.

[Modules complete in this genome]
* Phosphate acetyltransferase-acetate kinase pathway, acetyl-CoA => acetate (M00579)
* Pyruvate oxidation, pyruvate => acetyl-CoA (M00307)
